(R)-noradrenaline biosynthesis in Columba livia

Class: Catecholamine biosynthesis. Proteins placed by automatic annotation (unreviewed entries).

Sub-pathway: (R)-noradrenaline from dopamine
Step 1 of 1: dopamine beta-monooxygenase (EC 1.14.17.1). Genes: DBH (A306_00005947, A0A2I0M3Q5)
  dopamine + 2 L-ascorbate + O2 = (R)-noradrenaline + 2 monodehydro-L-ascorbate radical + H2O [RHEA:19117]
